Subunit: EIF4G3
Organism: Homo sapiens

Predicted complexes listed under this subunit:
EIF4G3, EIF4A1, EIF4G2 [hu.MAP2]
EIF4G3, EIF4A1, EIF4A2, IBA57, IBTK [hu.MAP3]
EIF4G3, EIF4A1, EIF4G1, EIF4A2, IBA57 [hu.MAP3]
EIF4G3, NUP214, NUP62, NUP188, NUP88, NUP58 [hu.MAP2]
EIF4G3, EIF4B, EIF4A1, EIF4G2, EIF4G1, EIF4A2, PHAX [Havugimana2012]